Organism: Salegentibacter holothuriorum. Proteins placed by automatic annotation (unreviewed entries).

Member: dTDP-4-dehydrorhamnose 3,5-epimerase (EC 5.1.3.13). Genes: SAMN05660776_1509 (A0A1T5BVB9), SAMN05660776_2756 (A0A1T5DS32)
  dTDP-4-dehydro-6-deoxy-alpha-D-glucose = dTDP-4-dehydro-beta-L-rhamnose [RHEA:16969]
Member: dTDP-4-dehydrorhamnose reductase (EC 1.1.1.133). Genes: SAMN05660776_0669 (A0A1T5AKW1), SAMN05660776_1508 (A0A1T5BUA8), SAMN05660776_2755 (A0A1T5DR46)
  dTDP-beta-L-rhamnose + NADP(+) = dTDP-4-dehydro-beta-L-rhamnose + NADPH + H(+) [RHEA:21796]

Pathway: dTDP-L-rhamnose biosynthesis (carbohydrate biosynthesis) in Salegentibacter holothuriorum.
